AGORA2 Blautia wexlerae ERR2230049: genome-scale metabolic model of Blautia wexlerae ERR2230049 (version 2.01)
AGORA2 reconstructs the metabolism of human-associated microbes: drafts from KBase/ModelSEED refined with the DEMETER pipeline (Heinken et al. 2023, PMID 36658342).

The model has 1080 reactions, 985 metabolites and 779 genes. Metabolites by compartment: cytosol 872, extracellular space 113.

Subsystems (reactions, genes):
- Glycerophospholipid metabolism: 154, 24
- Exchange/demand reaction: 124, 115
- Transport, extracellular: 122, 122
- Fatty acid synthesis: 88, 10
- Nucleotide interconversion: 41, 36
- Cell wall biosynthesis: 30, 20
- Glycolysis/gluconeogenesis: 29, 31
- Vitamin B12 metabolism: 25, 17
- Folate metabolism: 21, 14
- Valine, leucine, and isoleucine metabolism: 20, 15
- Pyruvate metabolism: 20, 23
- Starch and sucrose metabolism: 19, 22
- Peptide metabolism: 18, 5
- Pentose phosphate pathway: 18, 22
- Arginine and proline metabolism: 16, 25
- NAD metabolism: 16, 12
- Aminosugar metabolism: 14, 15
- Terpenoid backbone biosynthesis: 14, 9
- Ubiquinone and other terpenoid-quinone biosynthesis: 13, 1
- Glycine, serine, alanine, and threonine metabolism: 13, 15
- Pyrimidine catabolism: 13, 9
- Fructose and mannose metabolism: 13, 19
- Methionine and cysteine metabolism: 12, 14
- Pyrimidine synthesis: 12, 19
- Purine synthesis: 11, 10
- Histidine metabolism: 11, 11
- Purine catabolism: 10, 12
- Vitamin B2 metabolism: 10, 12
- Phenylalanine metabolism: 10, 15
- Citric acid cycle: 10, 9
- CoA synthesis: 9, 7
- Thiamine metabolism: 9, 12
- Pentose and glucuronate interconversions: 8, 7
- Urea cycle: 8, 9
- Alanine and aspartate metabolism: 8, 8
- Tryptophan metabolism: 8, 7
- Vitamin B6 metabolism: 7, 4
- Lysine metabolism: 6, 8
- Plant polysaccharide degradation: 6, 10
- Reactions with no subsystem: 6, 19
- Wood-Ljungdahl Pathway: 6, 0
- Heme synthesis: 5, 5
- Galactose metabolism: 5, 10
- Glyoxylate and dicarboxylate metabolism: 5, 7
- Glutamate metabolism: 5, 10
- Propanoate metabolism: 4, 8
- Beta-alanine metabolism: 4, 2
- Nucleotide salvage pathway: 4, 3
- Biotin metabolism: 4, 9
- Cholesterol metabolism: 4, 3
- Unassigned: 4, 4
- Sulfur metabolism: 3, 6
- Inositol phosphate metabolism: 3, 1
- Tyrosine metabolism: 3, 4
- Methane metabolism: 2, 4
- Fatty acid oxidation: 2, 2
- Glutathione metabolism: 2, 5
- Nucleotide sugar metabolism: 2, 2
- Lipopolysaccharide biosynthesis: 2, 2
- tRNA Charging: 2, 2
- Ascorbate and aldarate metabolism: 1, 1
- Benzoate degradation: 1, 1
- Tetrahydrobiopterin metabolism: 1, 1
- Squalene and cholesterol synthesis: 1, 1
- Oxidative phosphorylation: 1, 1
- Selenoamino acid metabolism: 1, 1
- ROS detoxification: 1, 3